# Pyruvate metabolism - Labrys sp. KNU-23
KEGG pathway lne00620
Organism: Labrys sp. KNU-23 (Prokaryotes > Bacteria > Alphaproteobacteria > Labrys)
The steps and any description are KEGG's general ones. This genome's genes are matched to them by orthology.
Class: Metabolism > Carbohydrate metabolism

Pyruvate oxidation, pyruvate => acetyl-CoA (module M00307, complete in this genome)
Step 1: Pyruvate + Thiamin diphosphate => 2-(alpha-Hydroxyethyl)thiamine diphosphate. Pyruvate + Thiamin diphosphate <=> 2-(alpha-Hydroxyethyl)thiamine diphosphate + CO2 (R00014, EC 1.2.4.1). Catalysed by pyruvate dehydrogenase E1 component subunit alpha: pdhA (FZC33_33175); pyruvate dehydrogenase E1 component subunit beta: FZC33_33180; pyruvate dehydrogenase E1 component: FZC33_25530.
Step 2: 2-(alpha-Hydroxyethyl)thiamine diphosphate + Enzyme N6-(lipoyl)lysine <=> [Dihydrolipoyllysine-residue acetyltransferase] S-acetyldihydrolipoyllysine + Thiamin diphosphate (R03270, EC 1.2.4.1). Catalysed by pyruvate dehydrogenase E1 component subunit alpha: pdhA; pyruvate dehydrogenase E1 component subunit beta: FZC33_33180; pyruvate dehydrogenase E1 component: FZC33_25530.
Step 3: [Dihydrolipoyllysine-residue acetyltransferase] S-acetyldihydrolipoyllysine <=> Acetyl-CoA + Enzyme N6-(dihydrolipoyl)lysine. Acetyl-CoA + Enzyme N6-(dihydrolipoyl)lysine <=> CoA + [Dihydrolipoyllysine-residue acetyltransferase] S-acetyldihydrolipoyllysine (R02569, EC 2.3.1.12). Catalysed by pyruvate dehydrogenase E2 component (dihydrolipoyllysine-residue acetyltransferase): FZC33_33185.
  Alternative to steps 1-3: Pyruvate => Acetyl-CoA. Pyruvate + CoA + NAD+ <=> Acetyl-CoA + CO2 + NADH + H+ (R00209, EC 1.2.1.104). Catalysed by pyruvate dehydrogenase E1 component subunit alpha: pdhA; pyruvate dehydrogenase E1 component subunit beta: FZC33_33180; pyruvate dehydrogenase E1 component: FZC33_25530; dihydrolipoyl dehydrogenase: lpdA (FZC33_33195), FZC33_25595; pyruvate dehydrogenase E2 component (dihydrolipoyllysine-residue acetyltransferase): FZC33_33185.
Step 4: Enzyme N6-(dihydrolipoyl)lysine <=> Enzyme N6-(lipoyl)lysine. Enzyme N6-(dihydrolipoyl)lysine + NAD+ <=> Enzyme N6-(lipoyl)lysine + NADH + H+ (R07618, EC 1.8.1.4). Catalysed by dihydrolipoyl dehydrogenase: lpdA, FZC33_25595.

Phosphate acetyltransferase-acetate kinase pathway, acetyl-CoA => acetate (module M00579, complete in this genome)
Step 1: Acetyl-CoA <=> Acetyl phosphate. Acetyl-CoA + Orthophosphate <=> CoA + Acetyl phosphate (R00230, EC 2.3.1.8). Catalysed by phosphate acetyltransferase: FZC33_03145, pta (FZC33_04935).
Step 2: Acetyl phosphate <=> Acetate. ATP + Acetate <=> ADP + Acetyl phosphate (R00315, EC 2.7.2.1). Catalysed by acetate kinase: FZC33_03140.

CAM (Crassulacean acid metabolism), dark (module M00168, complete in this genome)
Step 1: Phosphoenolpyruvate + CO2 => Oxaloacetate. Orthophosphate + Oxaloacetate <=> H2O + Phosphoenolpyruvate + CO2 (R00345, EC 4.1.1.31). Catalysed by phosphoenolpyruvate carboxylase: FZC33_34205, FZC33_03925.
Step 2: Oxaloacetate <=> (S)-Malate. (S)-Malate + NAD+ <=> Oxaloacetate + NADH + H+ (R00342, EC 1.1.1.37). Catalysed by malate dehydrogenase: mdh (FZC33_25570).

CAM (Crassulacean acid metabolism), light (module M00169, complete in this genome)
Step 1: (S)-Malate <=> Pyruvate + CO2. (S)-Malate + NADP+ <=> Pyruvate + CO2 + NADPH + H+ (R00216, EC 1.1.1.40). Catalysed by malate dehydrogenase (oxaloacetate-decarboxylating)(NADP+): FZC33_32930, FZC33_21340.
Step 2: Pyruvate <=> Phosphoenolpyruvate. ATP + Pyruvate + Orthophosphate <=> AMP + Phosphoenolpyruvate + Diphosphate (R00206, EC 2.7.9.1). Catalysed by pyruvate, orthophosphate dikinase: FZC33_14850.

Further reactions
  Phosphoenolpyruvate => Pyruvate. ATP + Pyruvate <=> ADP + Phosphoenolpyruvate (R00200, EC 2.7.1.40). Catalysed by pyruvate kinase: pyk (FZC33_21085).
  Acetyl phosphate => Acetate. Acetyl phosphate + H2O <=> Acetate + Orthophosphate (R00317, EC 3.6.1.7). Catalysed by acylphosphatase: FZC33_19880.
  Acetate <=> Acetyl adenylate. ATP + Acetate <=> Diphosphate + Acetyl adenylate (R00316, EC 6.2.1.1). Catalysed by acetyl-CoA synthetase: FZC33_19525, acs (FZC33_22915), FZC33_29625.
  Acetyl adenylate <=> Acetyl-CoA. Acetyl adenylate + CoA <=> AMP + Acetyl-CoA (R00236, EC 6.2.1.1). Catalysed by acetyl-CoA synthetase: FZC33_19525, acs, FZC33_29625.
  Acetyl-CoA => Acetoacetyl-CoA. 2 Acetyl-CoA <=> CoA + Acetoacetyl-CoA (R00238, EC 2.3.1.9). Catalysed by acetyl-CoA C-acetyltransferase: FZC33_28625, FZC33_21040, FZC33_25935, FZC33_29630.
  Acetyl-CoA => (S)-Malate. (S)-Malate + CoA <=> Acetyl-CoA + H2O + Glyoxylate (R00472, EC 2.3.3.9). Catalysed by malate synthase: FZC33_27275.
  Pyruvate => Oxaloacetate. ATP + Pyruvate + HCO3- <=> ADP + Orthophosphate + Oxaloacetate (R00344, EC 6.4.1.1). Catalysed by pyruvate carboxylase: pyc (FZC33_24790).
  Acetyl-CoA => Malonyl-CoA. ATP + Acetyl-CoA + HCO3- <=> ADP + Orthophosphate + Malonyl-CoA (R00742, EC 6.4.1.2). Catalysed by acetyl-CoA carboxylase, biotin carboxylase subunit: accC (FZC33_11545), FZC33_04250; acetyl-CoA carboxylase carboxyl transferase subunit alpha: FZC33_19660; acetyl-CoA carboxylase carboxyl transferase subunit beta: FZC33_21565; acetyl-CoA carboxylase biotin carboxyl carrier protein: accB (FZC33_11540), FZC33_04255; acetyl-CoA/propionyl-CoA/long-chain acyl-CoA carboxylase, biotin carboxylase, biotin carboxyl carrier protein: FZC33_27605.
  Acetyl-CoA <=> Acetate. Acetyl-CoA + Propanoate <=> Acetate + Propanoyl-CoA (R00928, EC 2.8.3.1). Catalysed by propionate CoA-transferase: FZC33_28045, FZC33_02860.
  Acetyl-CoA => alpha-Isopropylmalate. alpha-Isopropylmalate + CoA <=> Acetyl-CoA + 3-Methyl-2-oxobutanoic acid + H2O (R01213, EC 2.3.3.13). Catalysed by 2-isopropylmalate synthase: leuA (FZC33_12715), FZC33_30265.
  (R)-Lactate => Pyruvate. (R)-Lactate + 2 Ferricytochrome c <=> Pyruvate + 2 Ferrocytochrome c + 2 H+ (R00197, EC 1.1.2.4). Catalysed by D-lactate dehydrogenase (cytochrome): FZC33_12860, FZC33_07320.
  Oxaloacetate <=> Phosphoenolpyruvate. ATP + Oxaloacetate <=> ADP + Phosphoenolpyruvate + CO2 (R00341, EC 4.1.1.49). Catalysed by phosphoenolpyruvate carboxykinase (ATP): FZC33_29660.
  Phosphoenolpyruvate => Pyruvate. Nucleoside triphosphate + Pyruvate <=> NDP + Phosphoenolpyruvate (R02320, EC 2.7.1.40). Catalysed by pyruvate kinase: pyk.
  (S)-Malate <=> Fumarate. (S)-Malate <=> Fumarate + H2O (R01082, EC 4.2.1.2). Catalysed by fumarate hydratase, class I: FZC33_31735; fumarate hydratase, class II: fumC (FZC33_12840).
  (S)-Lactate => Pyruvate. (S)-Lactate + 2 Ferricytochrome c <=> Pyruvate + 2 Ferrocytochrome c + 2 H+ (R00196, EC 1.1.2.3). Catalysed by L-lactate dehydrogenase (cytochrome): FZC33_15490, lldD (FZC33_24410).
  Acetaldehyde <=> Acetate. Acetaldehyde + NAD+ + H2O <=> Acetate + NADH + H+ (R00710, EC 1.2.1.3). Catalysed by aldehyde dehydrogenase (NAD+): FZC33_08650, FZC33_13405, FZC33_15510, FZC33_16595, FZC33_20195.
  Acetaldehyde <=> Acetate. Acetaldehyde + NADP+ + H2O <=> Acetate + NADPH + H+ (R00711, EC 1.2.1.-). Catalysed by aldehyde dehydrogenase: FZC33_23270.
  Ethanol <=> Acetaldehyde. Ethanol + NAD+ <=> Acetaldehyde + NADH + H+ (R00754, EC 1.1.1.1). Catalysed by S-(hydroxymethyl)glutathione dehydrogenase / alcohol dehydrogenase: FZC33_24725; alcohol dehydrogenase, propanol-preferring: FZC33_01400, FZC33_02875.
  (R)-S-Lactoylglutathione => (R)-Lactate. (R)-S-Lactoylglutathione + H2O <=> Glutathione + (R)-Lactate (R01736, EC 3.1.2.6). Catalysed by hydroxyacylglutathione hydrolase: gloB (FZC33_17455).
  (R)-Lactaldehyde <=> Methylglyoxal. (R)-Lactaldehyde + NAD+ <=> Methylglyoxal + NADH + H+ (R02527, EC 1.1.1.79). Catalysed by glyoxylate/hydroxypyruvate reductase: FZC33_24975.
  Methylglyoxal => (R)-Lactate. (R)-Lactate <=> Methylglyoxal + H2O (R09796, EC 4.2.1.130). Catalysed by D-lactate dehydratase / protein deglycase: hchA (FZC33_14180).
  (R)-S-Lactoylglutathione <=> Methylglyoxal. (R)-S-Lactoylglutathione <=> Glutathione + Methylglyoxal (R02530, EC 4.4.1.5). Catalysed by lactoylglutathione lyase: FZC33_19065, FZC33_10465, FZC33_19010.

Modules complete in this genome
  Phosphate acetyltransferase-acetate kinase pathway, acetyl-CoA => acetate (M00579)
  CAM (Crassulacean acid metabolism), dark (M00168)
  Pyruvate oxidation, pyruvate => acetyl-CoA (M00307)
  CAM (Crassulacean acid metabolism), light (M00169)
